CTP biosynthesis via salvage pathway in Jeotgalicoccus meleagridis

Class: Pyrimidine metabolism. Proteins placed by automatic annotation (unreviewed entries).

Sub-pathway: CTP from cytidine
Step 1 of 3: uridine/cytidine kinase (EC 2.7.1.48). Genes: udk_2 (JEODO184_01367, A0A6V7RLL7)
  cytidine + ATP = CMP + ADP + H(+) [RHEA:24674]
  uridine + ATP = UMP + ADP + H(+) [RHEA:16825]
